Novobiocin biosynthesis - Shewanella khirikhana
KEGG pathway skh00401
Organism: Shewanella khirikhana (Prokaryotes > Bacteria > other Gammaproteobacteria > Shewanella)
The steps and any description are KEGG's general ones. This genome's genes are matched to them by orthology.
Class: Metabolism > Biosynthesis of other secondary metabolites

Reactions
* L-Tyrosine <=> 3-(4-Hydroxyphenyl)pyruvate. L-Tyrosine + 2-Oxoglutarate <=> 3-(4-Hydroxyphenyl)pyruvate + L-Glutamate (R00734, EC 2.6.1.1, 2.6.1.57, 2.6.1.9). Catalysed by aspartate aminotransferase: aspC_1 (STH12_01410); histidinol-phosphate aminotransferase: hisC (STH12_01632); aromatic-amino-acid transaminase: aspC_2 (STH12_01485).
* Prephenate => 3-(4-Hydroxyphenyl)pyruvate. Prephenate + NAD+ <=> 3-(4-Hydroxyphenyl)pyruvate + CO2 + NADH + H+ (R01728, EC 1.3.1.12). Catalysed by chorismate mutase / prephenate dehydrogenase: tyrA (STH12_00424).
